glycogen degradation II in Paragemmobacter aquarius
Subsystem of Gemmobacter-aquarius (paromita98/RECONSTRUCTION-OF-GENOME-SCALE-METABOLIC-MODEL), a genome-scale metabolic model of Paragemmobacter aquarius. It holds 21 reactions and 3 genes.

- Ribose 1-phosphate <-> ribose-5-phosphate in the cytosol. D-Ribose 1,5-phosphomutase (EC 5.4.2.2, 2.7.5.1), encoded by NZ_CP028918_1_1845861_1844242 or NZ_CP028918_1_2767470_2766277.
- beta-D-Glucose + ATP -> H+ + ADP + beta-D-Glucose 6-phosphate in the cytosol. ATP:beta-D-glucose 6-phosphotransferase (EC 2.7.1.1, 2.7.1.2), no gene assigned.
- Glucose-1-phosphate <-> beta-D-Glucose 6-phosphate in the cytosol. alpha-D-glucose 1,6-phosphomutase (EC 5.4.2.2, 2.7.5.1), encoded by NZ_CP028918_1_1845861_1844242.
- alpha-D-Hexose 1-phosphate <-> alpha-D-Hexose 6-phosphate in the cytosol. alpha-D-Hexose 1-phosphate 1,6-phosphomutase (EC 5.4.2.2, 2.7.5.1), encoded by NZ_CP028918_1_1845861_1844242.
- Phosphate + Starch -> Glucose-1-phosphate + Amylose in the cytosol. 1,4-alpha-D-Glucan:orthophosphate alpha-D-glucosyltransferase (EC 2.4.1.1), encoded by NZ_CP028918_1_1855374_1853080.
- Glucose-1-phosphate <-> D-glucose-6-phosphate in the cytosol. alpha-D-Glucose 1-phosphate 1,6-phosphomutase (EC 5.4.2.2, 2.7.5.1), encoded by NZ_CP028918_1_1845861_1844242.
- Phosphate + branching glycogen <-> Glucose-1-phosphate + glycogen(n-1)branch in the cytosol. glycogen phosphorylase (EC 2.4.1.1), encoded by NZ_CP028918_1_1855374_1853080.
- Maltose + Amylotriose <-> D-Glucose + Maltotetraose in the cytosol. Amylomaltase (maltotriose) (EC 2.4.1.25, 2.4.1.3), no gene assigned.
- D-Glucose + ATP -> H+ + ADP + D-glucose-6-phosphate in the cytosol. ATP:D-glucose 6-phosphotransferase (EC 2.7.1.1, 2.7.1.2), no gene assigned.
- Maltose + Maltotetraose <-> D-Glucose + Maltopentaose in the cytosol. Amylomaltase (maltotetraose) (EC 2.4.1.25, 2.4.1.3), no gene assigned.
- Maltose + Maltopentaose <-> D-Glucose + Maltohexaose in the cytosol. Amylomaltase (maltopentaose) (EC 2.4.1.25, 2.4.1.3), no gene assigned.
- Maltose + Maltohexaose <-> D-Glucose + Maltoheptaose in the cytosol. Amylomaltase (maltohexaose) (EC 2.4.1.25, 2.4.1.3), no gene assigned.
- Ribose 1-phosphate <-> alpha-D-Ribose 5-phosphate in the cytosol. D-Ribose 1,5-phosphomutase (EC 5.4.2.2, 2.7.5.1), encoded by NZ_CP028918_1_1845861_1844242 or NZ_CP028918_1_2767470_2766277.
- ATP + ALPHA-D-GLUCOSE -> H+ + ADP + 6-O-phosphonato-alpha-D-glucopyranose in the cytosol. ATP:alpha-D-glucose 6-phosphotransferase (EC 2.7.1.1, 2.7.1.2), no gene assigned.
- Phosphate + Dextrin -> Glucose-1-phosphate + Amylose in the cytosol. R06185 (EC 2.4.1.1), encoded by NZ_CP028918_1_1855374_1853080.
- 26 H2O + starch (n=27, 3xalpha1-6, 23xalpha1-4)-e0 -> 27 D-Glucose in the extracellular space. gamma-amylase (exo, acting on n=27 starch) (EC 3.2.1.3), no gene assigned.
- Maltotridecaose-e0 + 12 H2O -> 13 D-Glucose in the extracellular space. gamma-amylase (exo, acting on maltotridecaose) (EC 3.2.1.3), no gene assigned.
- 10 H2O + Maltoundecaose-e0 -> 11 D-Glucose in the extracellular space. gamma-amylase (exo, acting on Maltoundecaose) (EC 3.2.1.3), no gene assigned.
- 7 H2O + Maltooctaose-e0 -> 8 D-Glucose in the extracellular space. gamma-amylase (exo, acting on Maltooctaose) (EC 3.2.1.3), no gene assigned.
- 5 H2O + Maltohexaose-e0 -> 6 D-Glucose in the extracellular space. gamma-amylase (exo, acting on Maltohexaose) (EC 3.2.1.3), no gene assigned.
- 18 H2O + starch (n=19, 3xalpha1-6, 15xalpha1-4)-e0 -> 19 D-Glucose in the extracellular space. gamma-amylase (exo, acting on n=19 starch) (EC 3.2.1.3), no gene assigned.